Protoheme biosynthesis in Litorimonas taeanensis

Class: Porphyrin-containing compound metabolism. Proteins placed by automatic annotation (unreviewed entries).

Sub-pathway: protoheme from protoporphyrin-IX
Step 1 of 1: protoporphyrin ferrochelatase (EC 4.98.1.1); coproporphyrin ferrochelatase (EC 4.99.1.9). Genes: hemH (DES40_0713, A0A420WK56)
  heme b + 2 H(+) = protoporphyrin IX + Fe(2+) [RHEA:22584]
  Fe-coproporphyrin III + 2 H(+) = coproporphyrin III + Fe(2+) [RHEA:49572]
